L-lysine biosynthesis via DAP pathway in Flavobacterium haoranii

Class: Amino-acid biosynthesis. Proteins placed by automatic annotation (unreviewed entries).

Sub-pathway: (S)-tetrahydrodipicolinate from L-aspartate
Step 1 of 4: aspartate kinase (EC 2.7.2.4). Genes: SAMN05444337_0739 (A0A1M6DTT5)
  L-aspartate + ATP = 4-phospho-L-aspartate + ADP [RHEA:23776]
Step 1 of 4: aspartate kinase (EC 2.7.2.4); homoserine dehydrogenase (EC 1.1.1.3). Genes: SAMN05444337_1679 (A0A1M6HXB4)
  L-aspartate + ATP = 4-phospho-L-aspartate + ADP [RHEA:23776]
  L-homoserine + NAD(+) = L-aspartate 4-semialdehyde + NADH + H(+) [RHEA:15757]
  L-homoserine + NADP(+) = L-aspartate 4-semialdehyde + NADPH + H(+) [RHEA:15761]
Step 1 of 4: aspartate kinase (EC 2.7.2.4); homoserine dehydrogenase (EC 1.1.1.3). Genes: SAMN05444337_0634 (A0A1M6DG70)
  L-aspartate + ATP = 4-phospho-L-aspartate + ADP [RHEA:23776]
  L-homoserine + NADP(+) = L-aspartate 4-semialdehyde + NADPH + H(+) [RHEA:15761]
  L-homoserine + NAD(+) = L-aspartate 4-semialdehyde + NADH + H(+) [RHEA:15757]
Step 2 of 4: aspartate-semialdehyde dehydrogenase (EC 1.2.1.11). Genes: asd (SAMN05444337_0763, A0A1M6DX75)
  L-aspartate 4-semialdehyde + phosphate + NADP(+) = 4-phospho-L-aspartate + NADPH + H(+) [RHEA:24284]
Step 3 of 4: 4-hydroxy-tetrahydrodipicolinate synthase (EC 4.3.3.7). Genes: dapA (SAMN05444337_2402, A0A1M6L6N6)
  L-aspartate 4-semialdehyde + pyruvate = (2S,4S)-4-hydroxy-2,3,4,5-tetrahydrodipicolinate + H2O + H(+) [RHEA:34171]
Step 4 of 4: 4-hydroxy-tetrahydrodipicolinate reductase (EC 1.17.1.8). Genes: dapB (SAMN05444337_1808, A0A1M6ILT7)
  (S)-2,3,4,5-tetrahydrodipicolinate + NADP(+) + H2O = (2S,4S)-4-hydroxy-2,3,4,5-tetrahydrodipicolinate + NADPH + H(+) [RHEA:35331]
  (S)-2,3,4,5-tetrahydrodipicolinate + NAD(+) + H2O = (2S,4S)-4-hydroxy-2,3,4,5-tetrahydrodipicolinate + NADH + H(+) [RHEA:35323]

Sub-pathway: DL-2,6-diaminopimelate from LL-2,6-diaminopimelate
Step 1 of 1: diaminopimelate epimerase (EC 5.1.1.7). Genes: dapF (SAMN05444337_0127, A0A1M6BJF5)
  (2S,6S)-2,6-diaminopimelate = meso-2,6-diaminopimelate [RHEA:15393]

Sub-pathway: L-lysine from DL-2,6-diaminopimelate
Step 1 of 1: diaminopimelate decarboxylase (EC 4.1.1.20). Genes: lysA (SAMN05444337_2440, A0A1M6LB64)
  meso-2,6-diaminopimelate + H(+) = L-lysine + CO2 [RHEA:15101]
